Organism: Malus domestica
Source: MapMan bin assignment (PLAZA 5.0)

Genes assigned to this bin (10):
MD15G1199300, MD06G1232600, MD15G1212100, MD09G1157600, MD09G1027900, MD02G1067500, MD17G1173100, MD14G1239400, MD16G1228300, MD02G1084700

MapMan bin: Protein modification > phosphorylation > STE protein kinase superfamily > protein kinase (MAPKK)
Identifier: 18.4.2.1
Parent bin: Protein modification > phosphorylation > STE protein kinase superfamily
